Urea cycle in Paenisporosarcina cavernae

Class: Nitrogen metabolism. Proteins placed by automatic annotation (unreviewed entries).

Sub-pathway: L-ornithine and urea from L-arginine
Step 1 of 1: arginase (EC 3.5.3.1). Genes: rocF (D3873_12265, A0A385YUJ3)
  L-arginine + H2O = urea + L-ornithine [RHEA:20569]
